Organism: Qipengyuania gaetbuli. Proteins placed by automatic annotation (unreviewed entries).

Member: gamma-glutamyltransferase (EC 2.3.2.2); glutathione gamma-glutamate hydrolase (EC 3.4.19.13). Genes: ggt (GRI42_11245, A0A844Y215)
  an N-terminal (5-L-glutamyl)-[peptide] + an alpha-amino acid = 5-L-glutamyl amino acid + an N-terminal L-alpha-aminoacyl-[peptide] [RHEA:23904]
  an S-substituted glutathione + H2O = an S-substituted L-cysteinylglycine + L-glutamate [RHEA:59468]
  glutathione + H2O = L-cysteinylglycine + L-glutamate [RHEA:28807]

Pathway: glutathione metabolism (sulfur metabolism) in Qipengyuania gaetbuli.
